LOC103855212 targets
Brassica rapa, PlantRegMap

Product: NAC domain-containing protein 46
Method: promoter motif matches that lie in conserved elements or pass the FunTFBS conservation filter

Targets with a functional binding site (FunTFBS) (76):
LOC103836120, LOC103857958, LOC103869161, LOC103830072, LOC103843551, LOC103829191, LOC103843098, LOC103842586, LOC103861893, LOC103835093, LOC103851224, LOC103851953, LOC103858233, LOC103873603, LOC103854192, LOC103868084, LOC103836412, LOC103859692, LOC103858691, LOC103872540, LOC103867359, LOC103864360, LOC103850760, LOC103837968, LOC103848932,
LOC103860770, LOC103861633, LOC103867134, LOC103857749, LOC103869599, LOC103874226, LOC103832687, LOC103838632, LOC103869724, LOC103867012, LOC103850062, LOC103866481, LOC103862455, LOC103867447, LOC103866706, LOC103851820, LOC103850761, LOC103857566, LOC103867620, LOC103852989, LOC103865077, LOC103830314, LOC103833824, LOC103856603, LOC103867969,
LOC103848348, LOC103867446, LOC103870173, LOC103874081, LOC103852251, LOC103864936, LOC103836454, LOC103868477, LOC103831329, LOC103839834, LOC103839343, LOC103852977, LOC103864276, LOC103854322, LOC103828627, LOC103833697, LOC103849762, LOC103831660, LOC103843643, LOC103873836, LOC103845795, LOC103828250, LOC103835017, LOC103850916, LOC103859735,
LOC103828765

Targets with a motif in a conserved element (323):
LOC103862435, LOC103855997, LOC103865998, LOC103844542, LOC103846428, LOC103839643, LOC103858078, LOC103855127, LOC103836228, LOC103855983, LOC103831575, LOC103856015, LOC103854328, TRNAM-CAU, LOC103872400, LOC103836471, LOC103859223, LOC103860137, LOC103872699, LOC103872134, LOC103834366, LOC103835592, LOC103873824, LOC103854974, LOC103873416,
LOC103844165, LOC103862647, LOC103837806, LOC103845856, LOC103860059, LOC103874627, LOC103842108, LOC103872817, LOC103859357, LOC103862470, LOC103838355, LOC103856410, LOC103869866, LOC103866680, LOC103861898, LOC103867907, LOC103874432, LOC103851952, LOC103832649, LOC103834156, LOC103832625, LOC103855723, LOC103849902, LOC103841431, LOC103839159,
LOC103861834, LOC103830398, LOC103859818, LOC103841735, LOC103851544, LOC103841721, LOC103855175, LOC103865509, LOC103861645, LOC103857821, LOC103867463, LOC103860146, LOC103835304, LOC103838086, LOC103867815, LOC103840032, LOC103859450, LOC103858708, LOC103872124, LOC103851667, LOC103851810, TRNAK-CUU, LOC103852896, LOC103844966, LOC103838013,
LOC103871341, LOC103875076, LOC103860892, LOC103853204, LOC103866569, LOC103830465, LOC103859893, LOC103862401, LOC103853407, LOC103870707, LOC103850344, LOC103846680, LOC103854759, LOC103837345, LOC103831345, LOC103871205, LOC103842352, LOC103837753, LOC103865774, LOC103870622, LOC103836470, LOC103869504, LOC103835656, LOC103858747, LOC103846604,
LOC103861693, LOC103870512, LOC103840869, TRNAV-CAC, LOC103860173, LOC103869819, LOC103867693, LOC103866744, LOC103856987, LOC103863116, TRNAN-GUU, LOC103831914, LOC103866916, LOC103851612, LOC103841891, LOC103872693, LOC103873962, LOC103858336, LOC103867625, LOC103854834, LOC103841987, LOC103850220, LOC103855721, LOC103838596, LOC103855946,
LOC103841818, LOC103843224, LOC103866595, LOC103867322, LOC103868119, LOC103855817, LOC103831429, LOC103831819, LOC103865120, TRNAF-GAA, LOC103870266, LOC103845934, LOC103860157, LOC103868111, LOC103851190, LOC103832103, LOC103859290, LOC103840868, LOC103846624, LOC103831131, LOC103842496, LOC103837239, LOC103857914, LOC103860907, LOC103838019,
LOC103845749, LOC103836314, LOC103866568, LOC103864834, LOC103854573, LOC103859298, LOC103867152, LOC103857455, LOC103851236, LOC103847541, LOC103845242, LOC103844545, LOC103859390, LOC103868376, LOC103867633, LOC103874175, LOC103860629, LOC103839355, LOC103864447, LOC103834856, LOC103854729, LOC103873781, LOC103851135, LOC103859866, LOC103859163,
LOC103837104, LOC103871971, LOC103850289, LOC103842724, LOC103843559, LOC103852668, LOC103840684, LOC103851919, LOC103838949, LOC103871576, LOC103835804, LOC103869925, LOC103834356, LOC103855122, LOC103861897, LOC103850962, LOC103861797, LOC103862975, LOC103863662, LOC103856287, LOC103249160, LOC103839749, LOC103875031, LOC103835807, LOC103830079,
LOC103841957, LOC103866054, LOC103866410, LOC103851234, LOC103874642, LOC103839010, LOC103842892, LOC103837198, LOC103838095, LOC103869334, LOC103858350, LOC103867110, LOC103870071, LOC103855818, LOC103856383, LOC103834300, LOC103874980, LOC103856950, LOC103872971, LOC103868491, LOC103846556, LOC103866938, LOC103842971, LOC103853336, LOC103851863,
LOC103827792, LOC103831581, LOC103845381, LOC103838209, LOC103870795, LOC103842499, LOC103828766, LOC103839540, LOC103828302, LOC103850845, LOC103834278, LOC103869449, LOC103829430, LOC103845261, LOC103865165, LOC103873785, LOC103869345, LOC103840450, LOC103863936, LOC103867960, LOC103864017, LOC103835039, LOC103845077, LOC103875270, LOC103870388,
LOC103871823, LOC103849726, LOC103827891, LOC103841448, LOC103839947, LOC103867173, LOC103873051, LOC103871795, LOC103855716, LOC103871196, LOC103831443, LOC103871670, LOC103858257, LOC103869538, LOC103864518, LOC103836579, LOC103848105, LOC103838590, LOC103829516, LOC103856604, LOC103868397, LOC103873767, LOC103861501, LOC103851161, LOC103851914,
LOC103830395, LOC103845885, LOC103874142, LOC103829334, TRNAW-CCA, LOC103855956, LOC103872378, LOC103870389, LOC103864853, LOC103837674, LOC103864520, LOC103852717, LOC103836618, LOC103861446, LOC103828959, LOC103835873, LOC103870408, LOC103850721, LOC103838222, LOC103856830, LOC103863015, LOC103837780, LOC103874443, LOC103829448, LOC103834497,
LOC103857779, LOC103860312, LOC103850532, LOC103873064, LOC103843605, LOC103837281, LOC103845109, LOC103860465, LOC103853982, LOC103835522, LOC103842693, LOC103847712, LOC103851365, LOC103870623, LOC103853384, LOC103852615, LOC103851473, LOC103857907, LOC103853094, LOC103862876, TRNAR-UCU, LOC103838535, LOC103866340
